Glyoxylate cycle in Bradyrhizobium canariense

Class: Carbohydrate metabolism. Proteins placed by automatic annotation (unreviewed entries).

Sub-pathway: (S)-malate from isocitrate
Step 2 of 2: malate synthase (EC 2.3.3.9). Genes: glcB (SAMN05444158_5895, A0A1H2A573)
  glyoxylate + acetyl-CoA + H2O = (S)-malate + CoA + H(+) [RHEA:18181]
